# Valine, leucine and isoleucine biosynthesis - Weissella tructae WS08
KEGG pathway wce00290
Organism: Weissella tructae WS08 (Prokaryotes > Bacteria > Bacilli > Weissella)
Genes are placed on KEGG's reference pathway by orthology. The organism may not use every step.
Only part of this genome's gene assignments is listed here.
Class: Metabolism > Amino acid metabolism

Reactions:
- Pyruvate => (S)-2-Acetolactate. (S)-2-Acetolactate + CO2 <=> 2 Pyruvate (R00226, EC 2.2.1.6). Catalysed by acetolactate synthase I/II/III large subunit: WS08_1020.
- 2-Oxobutanoate => (S)-2-Aceto-2-hydroxybutanoate. Pyruvate + 2-Oxobutanoate <=> (S)-2-Aceto-2-hydroxybutanoate + CO2 (R08648, EC 2.2.1.6). Catalysed by acetolactate synthase I/II/III large subunit: WS08_1020.
